L-isoleucine biosynthesis in Gossypium laxum

Class: Amino-acid biosynthesis. Proteins placed by automatic annotation (unreviewed entries).

Sub-pathway: 2-oxobutanoate from L-threonine
Step 1 of 1: threonine ammonia-lyase (EC 4.3.1.19). Genes: Golax_012405 (A0A7J8ZNH8), Golax_009415 (A0A7J9AD53)
  L-threonine = 2-oxobutanoate + NH4(+) [RHEA:22108]

Sub-pathway: L-isoleucine from 2-oxobutanoate
Step 1 of 4: acetolactate synthase (EC 2.2.1.6). Genes: Golax_021588 (A0A7J9ALI7)
  2 pyruvate + H(+) = (2S)-2-acetolactate + CO2 [RHEA:25249]
Step 2 of 4: ketol-acid reductoisomerase (NADP(+)) (EC 1.1.1.86); ketol-acid reductoisomerase [NAD(P)(+)] (EC 1.1.1.383). Genes: Golax_003931 (A0A7J9AH24), Golax_020679 (A0A7J9AIT8)
  (2R)-2,3-dihydroxy-3-methylbutanoate + NADP(+) = (2S)-2-acetolactate + NADPH + H(+) [RHEA:22068]
  (2R,3R)-2,3-dihydroxy-3-methylpentanoate + NADP(+) = (S)-2-ethyl-2-hydroxy-3-oxobutanoate + NADPH + H(+) [RHEA:13493]

Not placed at a step:
Other members. Genes: Golax_016046 (A0A7J8YVZ3), Golax_009680 (A0A7J8ZEV5)
